Glycine, serine and threonine metabolism - Halobacterium litoreum
KEGG pathway hlu00260
Organism: Halobacterium litoreum (Prokaryotes > Archaea > Methanobacteriota > Halobacterium)
The steps and any description are KEGG's general ones. This genome's genes are matched to them by orthology.
Class: Metabolism > Amino acid metabolism

[Threonine biosynthesis, aspartate => homoserine => threonine (module M00018, complete in this genome)]
(1) L-Aspartate => 4-Phospho-L-aspartate. ATP + L-Aspartate <=> ADP + 4-Phospho-L-aspartate (R00480, EC 2.7.2.4). Catalysed by aspartate kinase: LT972_14075.
(2) 4-Phospho-L-aspartate => L-Aspartate 4-semialdehyde. L-Aspartate 4-semialdehyde + Orthophosphate + NADP+ <=> 4-Phospho-L-aspartate + NADPH + H+ (R02291, EC 1.2.1.11). Catalysed by aspartate-semialdehyde dehydrogenase: asd (LT972_03720).
(3) L-Aspartate 4-semialdehyde <=> L-Homoserine. L-Homoserine + NAD+ <=> L-Aspartate 4-semialdehyde + NADH + H+ (R01773, EC 1.1.1.3). Catalysed by homoserine dehydrogenase: LT972_12590. Alternatively: L-Homoserine + NADP+ <=> L-Aspartate 4-semialdehyde + NADPH + H+ (R01775, EC 1.1.1.3). Catalysed by homoserine dehydrogenase: LT972_12590.
(4) L-Homoserine => O-Phospho-L-homoserine. ATP + L-Homoserine <=> ADP + O-Phospho-L-homoserine (R01771, EC 2.7.1.39). Catalysed by homoserine kinase: LT972_02495.
(5) O-Phospho-L-homoserine => L-Threonine. O-Phospho-L-homoserine + H2O <=> L-Threonine + Orthophosphate (R01466, EC 4.2.3.1). Catalysed by threonine synthase: LT972_00940, LT972_10080, thrC (LT972_14145).

[Glycine cleavage system (module M00621, complete in this genome)]
(1) Glycine + Lipoylprotein <=> [Protein]-S8-aminomethyldihydrolipoyllysine + CO2 (R03425, EC 1.4.4.2). Catalysed by glycine cleavage system P protein (glycine dehydrogenase) subunit 1: gcvPA (LT972_03520); glycine cleavage system P protein (glycine dehydrogenase) subunit 2: gcvPB (LT972_03525).
(2) [Protein]-S8-aminomethyldihydrolipoyllysine + Tetrahydrofolate <=> Dihydrolipoylprotein + 5,10-Methylenetetrahydrofolate + Ammonia (R04125, EC 2.1.2.10). Catalysed by glycine cleavage system T protein (aminomethyltransferase): gcvT (LT972_03510), LT972_12655.
(3) Dihydrolipoylprotein => Lipoylprotein. Dihydrolipoylprotein + NAD+ <=> Lipoylprotein + NADH + H+ (R03815, EC 1.8.1.4). Catalysed by dihydrolipoyl dehydrogenase: lpdA (LT972_12110), lpdA (LT972_13445).
(4) From the substrate of step 2: Glycine + Tetrahydrofolate => Ammonia + 5,10-Methylenetetrahydrofolate. Glycine + Tetrahydrofolate + NAD+ <=> 5,10-Methylenetetrahydrofolate + Ammonia + CO2 + NADH + H+ (R01221, EC 1.4.1.27). Catalysed by glycine cleavage system P protein (glycine dehydrogenase) subunit 1: gcvPA; glycine cleavage system P protein (glycine dehydrogenase) subunit 2: gcvPB; dihydrolipoyl dehydrogenase: lpdA; glycine cleavage system T protein (aminomethyltransferase): gcvT, LT972_12655; glycine cleavage system H protein: gcvH (LT972_03515).

[Serine biosynthesis, glycerate-3P => serine (module M00020, partly present)]
(1) 3-Phospho-D-glycerate <=> 3-Phosphonooxypyruvate. 3-Phospho-D-glycerate + NAD+ <=> 3-Phosphonooxypyruvate + NADH + H+ (R01513, EC 1.1.1.95). Catalysed by D-3-phosphoglycerate dehydrogenase / 2-oxoglutarate reductase: serA (LT972_14125).
(2) 3-Phosphonooxypyruvate <=> O-Phospho-L-serine. Reaction R04173. No gene is listed for this step.
(3) O-Phospho-L-serine => L-Serine. O-Phospho-L-serine + H2O <=> L-Serine + Orthophosphate (R00582, EC 3.1.3.3). Catalysed by phosphoserine phosphatase: serB (LT972_14110).

[Further reactions]
- Glycine <=> L-Serine. 5,10-Methylenetetrahydrofolate + Glycine + H2O <=> Tetrahydrofolate + L-Serine (R00945, EC 2.1.2.1). Catalysed by glycine hydroxymethyltransferase: LT972_04180.
- L-Serine => Pyruvate. L-Serine <=> Pyruvate + Ammonia (R00220, EC 4.3.1.19). Catalysed by threonine dehydratase: ilvA (LT972_00975).
- L-Cystathionine <=> L-Cysteine. L-Cystathionine + H2O <=> L-Cysteine + Ammonia + 2-Oxobutanoate (R01001, EC 4.4.1.1). Catalysed by cystathionine gamma-lyase: LT972_08315.
- L-Threonine <=> Glycine. L-Threonine <=> Glycine + Acetaldehyde (R00751, EC 4.1.2.48). Catalysed by threonine aldolase: LT972_14235.
- Glycine <=> Glyoxylate. Glycine + 2-Oxoglutarate <=> Glyoxylate + L-Glutamate (R00372, EC 2.6.1.44). Catalysed by alanine-glyoxylate transaminase / serine-glyoxylate transaminase / serine-pyruvate transaminase: LT972_03840.
- Glycine <=> L-Allothreonine. L-Allothreonine <=> Glycine + Acetaldehyde (R06171, EC 4.1.2.48). Catalysed by threonine aldolase: LT972_14235.
- L-Threonine => 2-Oxobutanoate. L-Threonine <=> 2-Oxobutanoate + Ammonia (R00996, EC 4.3.1.19). Catalysed by threonine dehydratase: ilvA.
- L-Serine <=> Hydroxypyruvate. L-Serine + Pyruvate <=> Hydroxypyruvate + L-Alanine (R00585, EC 2.6.1.51). Catalysed by alanine-glyoxylate transaminase / serine-glyoxylate transaminase / serine-pyruvate transaminase: LT972_03840.
- L-Serine <=> Glycine. L-Serine + Glyoxylate <=> Hydroxypyruvate + Glycine (R00588, EC 2.6.1.45). Catalysed by alanine-glyoxylate transaminase / serine-glyoxylate transaminase / serine-pyruvate transaminase: LT972_03840.
- L-Serine => L-Tryptophan. L-Serine + Indoleglycerol phosphate <=> L-Tryptophan + D-Glyceraldehyde 3-phosphate + H2O (R02722, EC 4.2.1.20). Catalysed by tryptophan synthase alpha chain: trpA (LT972_11250); tryptophan synthase beta chain: trpB (LT972_11255).
- D-Glycerate => 2-Phospho-D-glycerate. D-Glycerate + ATP <=> 2-Phospho-D-glycerate + ADP (R08572, EC 2.7.1.165). Catalysed by glycerate 2-kinase: LT972_00865.
- 2-Phospho-D-glycerate <=> 3-Phospho-D-glycerate (R01518, EC 5.4.2.12). Catalysed by 2,3-bisphosphoglycerate-independent phosphoglycerate mutase: gpmI (LT972_01955).

[Modules complete in this genome]
- Threonine biosynthesis, aspartate => homoserine => threonine (M00018)
- Glycine cleavage system (M00621)
